Lysine biosynthesis in unclassified Bacteroides (metagenomic species pangenome msp_1842)
Subsystem of Gut microbiome atlas model msp_1842, a genome-scale metabolic model of unclassified Bacteroides (metagenomic species pangenome msp_1842). It holds 11 reactions.
The model file names no subsystems; reactions are grouped by the subsystem or pathway that their identifiers have in BiGG, VMH, KEGG or MetaCyc, so a group may be only a fragment of its pathway.

1. N6-Acetyl-LL-2,6-diaminoheptanedioate amidohydrolase (rxn01972), EC 3.5.1.47
   H2O + N-acetyl-LL-2,6-diaminopimelate → Acetate + LL-2,6-Diaminopimelate  (cytosol)

2. N-Succinyl-LL-2,6-diaminoheptanedioate amidohydrolase (rxn01973), EC 3.5.1.18
   H2O + N-Succinyl-L-2,6-diaminopimelate ⇌ Succinate + LL-2,6-Diaminopimelate  (cytosol)

3. LL-2,6-Diaminoheptanedioate 2-epimerase (rxn01974), EC 5.1.1.7
   LL-2,6-Diaminopimelate ⇌ meso-2,6-Diaminopimelate  (cytosol)

4. UDP-N-acetylmuramoyl-L-alanyl-D-glutamate:meso-2,6- (rxn02011), EC 6.3.2.13
   ATP + meso-2,6-Diaminopimelate + UDP-N-acetylmuramoyl-L-alanyl-D-glutamate → ADP + Phosphate + H+ + UDP-N-acetylmuramoyl-L-alanyl-D-gamma-glutamyl-meso-2-6-diaminopimelate  (cytosol)

5. UDP-N-acetylmuramoyl-L-alanyl-D-glutamyl-meso-2,6- (rxn03164), EC 6.3.2.10, 6.3.2.15
   ATP + Ala-Ala + UDP-N-acetylmuramoyl-L-alanyl-D-gamma-glutamyl-meso-2-6-diaminopimelate → ADP + Phosphate + H+ + UDP-N-acetylmuramoyl-L-alanyl-D-glutamyl-6-carboxy-L-lysyl-D-alanyl- D-alanine  (cytosol)

6. LL-2,6-diaminoheptanedioate:2-oxoglutarate aminotransferase (rxn07441), EC 2.6.1.83
   2-Oxoglutarate + LL-2,6-Diaminopimelate → H2O + L-Glutamate + H+ + tetrahydrodipicolinate  (cytosol)

7. Acetyl-L,L-diaminopimelate aminotransferase (rxn03086), EC 2.6.1.-
   2-Oxoglutarate + N-acetyl-LL-2,6-diaminopimelate ⇌ L-Glutamate + L-2-Acetamido-6-oxopimelate  (cytosol)

8. N-Succinyl-L-2,6-diaminoheptanedioate:2-ocoglytarate (rxn03087), EC 2.6.1.17
   2-Oxoglutarate + N-Succinyl-L-2,6-diaminopimelate ⇌ L-Glutamate + N-Succinyl-L-2-amino-6-oxopimelate  (cytosol)

9. Acetyl-CoA:L-2,3,4,5-tetrahydrodipicolinate N2-acetyltransferase (rxn03030), EC 2.3.1.89
   H2O + Acetyl-CoA + tetrahydrodipicolinate ⇌ CoA + L-2-Acetamido-6-oxopimelate  (cytosol)

10. 2,3,4,5-Tetrahydrodipicolinate:NAD+ oxidoreductase (rxn02928), EC 1.3.1.26
   NAD + tetrahydrodipicolinate ⇌ NADH + H+ + Dihydrodipicolinate  (cytosol)

11. 2,3,4,5-Tetrahydrodipicolinate:NADP+ oxidoreductase (rxn02929), EC 1.3.1.26
   NADP + tetrahydrodipicolinate ⇌ NADPH + H+ + Dihydrodipicolinate  (cytosol)